Protoporphyrin-IX biosynthesis in Sulfitobacter delicatus

Class: Porphyrin-containing compound metabolism. Proteins placed by automatic annotation (unreviewed entries).

Sub-pathway: 5-aminolevulinate from glycine
Step 1 of 1: 5-aminolevulinate synthase (EC 2.3.1.37). Genes: SAMN04489759_10262 (A0A1G7KLD2)
  succinyl-CoA + glycine + H(+) = 5-aminolevulinate + CO2 + CoA [RHEA:12921]

Sub-pathway: coproporphyrinogen-III from 5-aminolevulinate
Step 1 of 4: porphobilinogen synthase (EC 4.2.1.24). Genes: SAMN04489759_10566 (A0A1G7S1Y4)
  2 5-aminolevulinate = porphobilinogen + 2 H2O + H(+) [RHEA:24064]
Step 2 of 4: hydroxymethylbilane synthase (EC 2.5.1.61). Genes: hemC (SAMN04489759_101574, A0A1G7J5D9)
  4 porphobilinogen + H2O = hydroxymethylbilane + 4 NH4(+) [RHEA:13185]
Step 4 of 4: uroporphyrinogen decarboxylase (EC 4.1.1.37). Genes: hemE (SAMN04489759_101573, A0A1G7J6B2)
  uroporphyrinogen III + 4 H(+) = coproporphyrinogen III + 4 CO2 [RHEA:19865]

Sub-pathway: protoporphyrin-IX from protoporphyrinogen-IX
Step 1 of 1. Genes: SAMN04489759_101520 (A0A1G7IYT2)
  protoporphyrinogen IX + 3 A = protoporphyrin IX + 3 AH2 [RHEA:62000]
